Organism: Kaistella chaponensis. Proteins placed by automatic annotation (unreviewed entries).

Member: 6-carboxytetrahydropterin synthase (EC 4.1.2.50). Genes: SAMN05421789_1129 (A0A1N7N596)
  7,8-dihydroneopterin 3'-triphosphate + H2O = 6-carboxy-5,6,7,8-tetrahydropterin + triphosphate + acetaldehyde + 2 H(+) [RHEA:27966]
Member: 7-carboxy-7-deazaguanine synthase (EC 4.3.99.3). Genes: queE (SAMN05421789_104103, A0A1N7L0B2)
  6-carboxy-5,6,7,8-tetrahydropterin + H(+) = 7-carboxy-7-carbaguanine + NH4(+) [RHEA:27974]

Pathway: 7-cyano-7-deazaguanine biosynthesis (purine metabolism) in Kaistella chaponensis.
